Gut microbiome atlas model msp_1305: Pantothenate and CoA biosynthesis
Organism: unclassified Lachnoclostridium (metagenomic species pangenome msp_1305)
6 reactions.
The model file names no subsystems; reactions are grouped by the subsystem or pathway that their identifiers have in BiGG, VMH, KEGG or MetaCyc, so a group may be only a fragment of its pathway.

- 2 Pyruvate + H+ => CO2 + ALCTT in the cytosol. 2-Acetolactate pyruvate-lyase (carboxylating) (EC 2.2.1.6, 4.1.3.18), no gene assigned.
- NADPH + H+ + ALCTT => NADP + 2,3-Dihydroxy-isovalerate in the cytosol. 2,3-Dihydroxy-3-methylbutanoate:NADP+ oxidoreductase (isomerizing) (EC 1.1.1.86), no gene assigned.
- H+ + (R)-4'-Phosphopantothenoyl-L-cysteine => CO2 + Phosphopantetheine in the cytosol. N-[(R)-4'-Phosphopantothenoyl]-L-cysteine carboxy-lyase (EC 4.1.1.36), no gene assigned.
- ATP + Phosphopantetheine <=> PPi + Dephospho-CoA in the cytosol. ATP:pantetheine-4'-phosphate adenylyltransferase (EC 2.7.7.3), no gene assigned.
- ATP + Dephospho-CoA => ADP + CoA in the cytosol. ATP:dephospho-CoA 3'-phosphotransferase (EC 2.7.1.24), no gene assigned.
- ATP + PAN => ADP + 4-phosphopantothenate in the cytosol. ATP:pantothenate 4'-phosphotransferase (EC 2.7.1.33), no gene assigned.